Coenzyme metabolism > NAD/NADP biosynthesis > de-novo pathway > quinolinate phosphoribosyl transferase
Micromonas commoda, MapMan bin assignment (PLAZA 5.0)

Identifier: 7.9.1.3
Parent bin: Coenzyme metabolism > NAD/NADP biosynthesis > de-novo pathway

Genes assigned to this bin (1):
- MCO15G382
